L-leucine biosynthesis in Ascochyta rabiei

Class: Amino-acid biosynthesis. Proteins placed by automatic annotation (unreviewed entries).

Sub-pathway: L-leucine from 3-methyl-2-oxobutanoate
Step 2 of 4: 3-isopropylmalate dehydratase (EC 4.2.1.33). Genes: ST47_g613 (A0A163LZ19)
  (2R,3S)-3-isopropylmalate = (2S)-2-isopropylmalate [RHEA:32287]
Step 3 of 4: 3-isopropylmalate dehydrogenase (EC 1.1.1.85). Genes: ST47_g740 (A0A163LTS1)
  (2R,3S)-3-isopropylmalate + NAD(+) = 4-methyl-2-oxopentanoate + CO2 + NADH [RHEA:32271]
